FAD biosynthesis in Thermoanaerobacterium saccharolyticum JW/SL-YS485

Class: Cofactor biosynthesis. Proteins placed by automatic annotation (unreviewed entries).

Sub-pathway: FAD from FMN
Step 1 of 1: FAD synthase (EC 2.7.7.2); riboflavin kinase (EC 2.7.1.26). Genes: Tsac_1830 (I3VWE1)
  FMN + ATP + H(+) = FAD + diphosphate [RHEA:17237]
  riboflavin + ATP = FMN + ADP + H(+) [RHEA:14357]
